N-acetylneuraminate degradation in Bowdeniella nasicola

Class: Amino-sugar metabolism. Proteins placed by automatic annotation (unreviewed entries).

Sub-pathway: D-fructose 6-phosphate from N-acetylneuraminate
Step 3 of 5: N-acylglucosamine-6-phosphate 2-epimerase (EC 5.1.3.9). Genes: nanE (BSZ39_00745, A0A1Q5Q5N2)
  an N-acyl-D-glucosamine 6-phosphate = an N-acyl-D-mannosamine 6-phosphate [RHEA:23932]
Step 5 of 5: glucosamine-6-phosphate deaminase (EC 3.5.99.6). Genes: nagB (SAMN02910418_02311, A0A1H4DQD3), nagB (BSZ39_04490, A0A1Q5Q3T4)
  alpha-D-glucosamine 6-phosphate + H2O = beta-D-fructose 6-phosphate + NH4(+) [RHEA:12172]
